N-acetylmuramate degradation in Olleya aquimaris

Class: Amino-sugar metabolism. Proteins placed by automatic annotation (unreviewed entries).

Member: N-acetylmuramic acid 6-phosphate etherase (EC 4.2.1.126). Genes: murQ (LY08_02619, A0A327R531)
  N-acetyl-D-muramate 6-phosphate + H2O = N-acetyl-D-glucosamine 6-phosphate + (R)-lactate [RHEA:26410]
